MapMan bin: RNA processing > organelle machinery > RNA modification > C-to-U RNA editing > PPR-type RNA editing factor activities > RNA editing factor (DYW2)
Species: Punica granatum
Database: MapMan bin assignment (PLAZA 5.0)
Identifier: 16.11.3.3.4.18
Parent bin: RNA processing > organelle machinery > RNA modification > C-to-U RNA editing > PPR-type RNA editing factor activities

Genes assigned to this bin (1):
- PGR042G0145
